LPS core biosynthesis in Acinetobacter larvae

Class: Bacterial outer membrane biogenesis. Proteins placed by automatic annotation (unreviewed entries).

Member: lipid IVA 3-deoxy-D-manno-octulosonic acid transferase (EC 2.4.99.12). Genes: BFG52_15655 (A0A1B2M382)
  lipid IVA (E. coli) + CMP-3-deoxy-beta-D-manno-octulosonate = alpha-Kdo-(2->6)-lipid IVA (E. coli) + CMP + H(+) [RHEA:28066]
